EMBL GEMs Leeia oryzae DSM 17879: Pyrimidine metabolism
Organism: Leeia oryzae DSM 17879
4 reactions and 3 genes.
The model file names no subsystems; reactions are grouped by the subsystem or pathway that their identifiers have in BiGG, VMH, KEGG or MetaCyc, so a group may be only a fragment of its pathway.

reaction | equation | compartment | EC | gene rule | PMID
DCTPD2: DCTP deaminase | CTP + H+ + H2O -> Ammonium + UTP | cytosol | 3.5.4.13 | WP_018152261.1 | -
NTP7: Nucleoside-triphosphatase (UTP) | H2O + UTP -> H+ + Phosphate + UDP | cytosol | 3.6.1.5 | WP_018151189.1 | -
ITCY: ITP:cytidine 5'-phosphotransferase | Cytidine + ITP -> CMP + H+ + IDP | cytosol | 2.7.1.48 | WP_018150093.1 | -
URIK3: Uridine kinase (ITP:Uridine) | ITP + Uridine -> H+ + IDP + UMP | cytosol | 2.7.1.48 | WP_018150093.1 | -